Organism: Rattus norvegicus

Ligands in cell-cell communication lists:
Cdh1 (Cadherin-1): listed by ConnectomeDB2025; inferred from the human pair; PMID 28926625
Sdc2 (Syndecan-2): listed by ConnectomeDB2025; inferred from the human pair; PMID 21813734
Thbs1: listed by ConnectomeDB2025; inferred from the human pair; PMID 22308318

Receptor: Ptprj